Organism: Coffea canephora
Source: MapMan bin assignment (PLAZA 5.0)

Genes assigned to this bin (3):
- Cc10_g00670
- Cc10_g14360
- Cc00_g07920

MapMan bin: Protein homeostasis > proteolysis > metallopeptidase activities > carboxypeptidase activities > M14-class carboxypeptidase
Identifier: 19.4.5.7.1
Parent bin: Protein homeostasis > proteolysis > metallopeptidase activities > carboxypeptidase activities
